Organism: Beta vulgaris
Source: MapMan bin assignment (PLAZA 5.0)

Genes assigned to this bin (1):
- EL10Ac8g19227

MapMan bin: RNA processing > messenger ribonucleoparticle (mRNP) export > TREX-2 mRNP trafficking complex > component PCID2/Thp1
Identifier: 16.10.2.2
Parent bin: RNA processing > messenger ribonucleoparticle (mRNP) export > TREX-2 mRNP trafficking complex
